Pentose phosphate pathway - Seriola lalandi dorsalis (Yellowtail amberjack)
KEGG pathway slal00030
Organism: Seriola lalandi dorsalis (Yellowtail amberjack) (Eukaryotes > Animals > Fishes > other Teleostei)
Genes are placed on KEGG's reference pathway by orthology. The organism may not use every step.
Class: Metabolism > Carbohydrate metabolism

The pentose phosphate pathway is a process of glucose turnover that produces NADPH as reducing equivalents and pentoses as essential parts of nucleotides. There are two different phases in the pathway. One is irreversible oxidative phase in which glucose-6P is converted to ribulose-5P by oxidative decarboxylation, and NADPH is generated. The other is reversible non-oxidative phase in which phosphorylated sugars are interconverted to generate xylulose-5P, ribulose-5P, and ribose-5P. Phosphoribosyl pyrophosphate (PRPP) formed from ribose-5P is an activated compound used in the biosynthesis of histidine and purine/pyrimidine nucleotides. This pathway map also shows the Entner-Doudoroff pathway where 6-P-gluconate is dehydrated and then cleaved into pyruvate and glyceraldehyde-3P.

## Pentose phosphate pathway (Pentose phosphate cycle) (module M00004, complete in this genome)
1. beta-D-Glucose 6-phosphate => D-Glucono-1,5-lactone 6-phosphate. beta-D-Glucose 6-phosphate + NADP+ <=> D-Glucono-1,5-lactone 6-phosphate + NADPH + H+ (R02736, EC 1.1.1.363, 1.1.1.49). Catalysed by glucose-6-phosphate 1-dehydrogenase: 111670742, g6pd (111671539); hexose-6-phosphate dehydrogenase: 111648426, h6pd (111651100). Alternatively: beta-D-Glucose 6-phosphate + NAD+ <=> D-Glucono-1,5-lactone 6-phosphate + NADH + H+ (R10907, EC 1.1.1.363). Catalysed by glucose-6-phosphate 1-dehydrogenase: 111670742, g6pd.
2. D-Glucono-1,5-lactone 6-phosphate => 6-Phospho-D-gluconate. D-Glucono-1,5-lactone 6-phosphate + H2O <=> 6-Phospho-D-gluconate (R02035, EC 3.1.1.31). Catalysed by 6-phosphogluconolactonase: pgls (111653705); hexose-6-phosphate dehydrogenase: 111648426, h6pd.
3. 6-Phospho-D-gluconate => D-Ribulose 5-phosphate. 6-Phospho-D-gluconate + NADP+ <=> D-Ribulose 5-phosphate + CO2 + NADPH + H+ (R01528, EC 1.1.1.44). Catalysed by 6-phosphogluconate dehydrogenase: pgd (111670644). Alternatively: 6-Phospho-D-gluconate + NAD+ <=> D-Ribulose 5-phosphate + CO2 + NADH + H+ (R10221, EC 1.1.1.343). Catalysed by 6-phosphogluconate dehydrogenase: pgd.
4. D-Ribulose 5-phosphate <=> D-Xylulose 5-phosphate (R01529, EC 5.1.3.1). Catalysed by ribulose-phosphate 3-epimerase: rpe (111662080).
5. From the product of step 3: D-Ribulose 5-phosphate <=> D-Ribose 5-phosphate. D-Ribose 5-phosphate <=> D-Ribulose 5-phosphate (R01056, EC 5.3.1.6). Catalysed by ribose 5-phosphate isomerase A: rpia (111646822).
6. D-Ribose 5-phosphate + D-Xylulose 5-phosphate <=> Sedoheptulose 7-phosphate + D-Glyceraldehyde 3-phosphate. Sedoheptulose 7-phosphate + D-Glyceraldehyde 3-phosphate <=> D-Ribose 5-phosphate + D-Xylulose 5-phosphate (R01641, EC 2.2.1.1). Catalysed by transketolase: 111670578, tktb (111668977), 111660854.
7. Sedoheptulose 7-phosphate + D-Glyceraldehyde 3-phosphate <=> D-Erythrose 4-phosphate + D-Fructose 6-phosphate (R08575, EC 2.2.1.2). Catalysed by transaldolase: taldo1 (111659429).
8. D-Erythrose 4-phosphate + D-Xylulose 5-phosphate <=> D-Fructose 6-phosphate + D-Glyceraldehyde 3-phosphate. D-Fructose 6-phosphate + D-Glyceraldehyde 3-phosphate <=> D-Erythrose 4-phosphate + D-Xylulose 5-phosphate (R01067, EC 2.2.1.1). Catalysed by transketolase: 111670578, tktb, 111660854.
9. D-Fructose 6-phosphate <=> alpha-D-Glucose 6-phosphate. alpha-D-Glucose 6-phosphate <=> D-Fructose 6-phosphate (R13199, EC 5.3.1.9). Catalysed by glucose-6-phosphate isomerase: gpib (111672282).
10. alpha-D-Glucose 6-phosphate <=> beta-D-Glucose 6-phosphate (R02739, EC 5.3.1.9). Catalysed by glucose-6-phosphate isomerase: gpib.

## Further reactions
- D-Fructose 6-phosphate => D-Fructose 1,6-bisphosphate. ATP + D-Fructose 6-phosphate <=> ADP + D-Fructose 1,6-bisphosphate (R00756, EC 2.7.1.11). Catalysed by 6-phosphofructokinase 1: 111652242, pfkma (111670697), pfkpa (111659843), 111671498, 111652222, 111669756, pfkmb (111667737).
- D-Fructose 1,6-bisphosphate <=> D-Glyceraldehyde 3-phosphate. D-Fructose 1,6-bisphosphate <=> Glycerone phosphate + D-Glyceraldehyde 3-phosphate (R01068, EC 4.1.2.13). Catalysed by fructose-bisphosphate aldolase, class I: aldob (111646655), 111647261, aldocb (111666232), 111667230, 111653854, aldoab (111658734).
- D-Ribose 5-phosphate <=> 5-Phospho-alpha-D-ribose 1-diphosphate. ATP + D-Ribose 5-phosphate <=> AMP + 5-Phospho-alpha-D-ribose 1-diphosphate (R01049, EC 2.7.6.1). Catalysed by ribose-phosphate pyrophosphokinase: prps2 (111665346), prps1b (111652070).
- D-Fructose 1,6-bisphosphate => D-Fructose 6-phosphate. D-Fructose 1,6-bisphosphate + H2O <=> D-Fructose 6-phosphate + Orthophosphate (R00762, EC 3.1.3.11). Catalysed by fructose-1,6-bisphosphatase I: 111666767, fbp1a (111660879), fbp2 (111660949).
- alpha-D-Glucose 6-phosphate <=> beta-D-Fructose 6-phosphate (R02740, EC 5.3.1.9). Catalysed by glucose-6-phosphate isomerase: gpib.
- D-Gluconic acid => 6-Phospho-D-gluconate. ATP + D-Gluconic acid <=> ADP + 6-Phospho-D-gluconate (R01737, EC 2.7.1.12). Catalysed by gluconokinase: idnk (111660884).
- D-Glycerate => 2-Phospho-D-glycerate. D-Glycerate + ATP <=> 2-Phospho-D-glycerate + ADP (R08572, EC 2.7.1.165). Catalysed by glycerate 2-kinase: glyctk (111653827).
- D-Glucono-1,5-lactone => D-Gluconic acid. D-Glucono-1,5-lactone + H2O <=> D-Gluconic acid (R01519, EC 3.1.1.17). Catalysed by gluconolactonase: rgn (111669701).
- D-Ribose <=> D-Ribose 5-phosphate. ATP + D-Ribose <=> ADP + D-Ribose 5-phosphate (R01051, EC 2.7.1.15). Catalysed by ribokinase: rbks (111656294).
- alpha-D-Ribose 1-phosphate <=> D-Ribose 5-phosphate (R01057, EC 5.4.2.2, 5.4.2.7). Catalysed by phosphoglucomutase: pgm1 (111645342), 111670518; phosphoglucomutase / phosphopentomutase: pgm2 (111664103).
- Sedoheptulose => Sedoheptulose 7-phosphate. ATP + Sedoheptulose <=> ADP + Sedoheptulose 7-phosphate (R01844, EC 2.7.1.14). Catalysed by sedoheptulokinase: shpk (111663838).
- 2-Deoxy-D-ribose 1-phosphate <=> 2-Deoxy-D-ribose 5-phosphate (R02749, EC 5.4.2.7). Catalysed by phosphoglucomutase / phosphopentomutase: pgm2.
- 2-Deoxy-D-ribose 5-phosphate <=> D-Glyceraldehyde 3-phosphate. 2-Deoxy-D-ribose 5-phosphate <=> D-Glyceraldehyde 3-phosphate + Acetaldehyde (R01066, EC 4.1.2.4). Catalysed by deoxyribose-phosphate aldolase: dera (111657560).
- Deoxyribose <=> 2-Deoxy-D-ribose 5-phosphate. 2-Deoxy-D-ribose 5-phosphate + ADP <=> Deoxyribose + ATP (R02750, EC 2.7.1.15). Catalysed by ribokinase: rbks.

## Compounds on the reference map, across all species
Pyruvate; D-Glucose; D-Fructose 6-phosphate; D-Ribose 5-phosphate; D-Glyceraldehyde 3-phosphate; 5-Phospho-alpha-D-ribose 1-diphosphate; D-Ribose; 3-Phospho-D-glycerate; D-Glucono-1,5-lactone; D-Ribulose 5-phosphate; 2-Dehydro-3-deoxy-D-gluconate; beta-D-Glucose; D-Xylulose 5-phosphate; D-Gluconic acid; D-Glycerate; D-Erythrose 4-phosphate; 6-Phospho-D-gluconate; D-Fructose 1,6-bisphosphate; D-Glyceraldehyde; alpha-D-Ribose 1-phosphate; 2-Phospho-D-glycerate; alpha-D-Glucose 6-phosphate; 2-Deoxy-D-ribose 1-phosphate; 2-Deoxy-D-ribose 5-phosphate; D-Ribose 1,5-bisphosphate; beta-D-Glucose 6-phosphate; D-Ribulose 1,5-bisphosphate; 6-Phospho-2-dehydro-D-gluconate; D-Glucono-1,5-lactone 6-phosphate; Deoxyribose; Sedoheptulose; 2-Amino-2-deoxy-D-gluconate; 2-Dehydro-3-deoxy-6-phospho-D-gluconate; Sedoheptulose 7-phosphate; D-arabino-Hex-3-ulose 6-phosphate; 2-Keto-D-gluconic acid; D-Glucosaminate-6-phosphate

## Modules complete in this genome
- Pentose phosphate pathway (Pentose phosphate cycle) (M00004)
- PRPP biosynthesis, ribose-5P => PRPP (M00005)
- Pentose phosphate pathway, oxidative phase, glucose-6P => ribulose-5P (M00006)
- Pentose phosphate pathway, non-oxidative phase, fructose-6P => ribose-5P (M00007)

## Related pathways
- Glycolysis / Gluconeogenesis; Pentose and glucuronate interconversions; Galactose metabolism; Purine metabolism; Pyrimidine metabolism; Histidine metabolism; Glyoxylate and dicarboxylate metabolism; Vitamin B6 metabolism
